palmitate biosynthesis II (bacteria and plants)

Organism: Beta vulgaris subsp. vulgaris
Source: SugarbeetCyc enzyme list, placed on PMN pathways by enzyme name (computationally predicted pathway/genome database)

Reactions in order:
1. an acetoacetyl-[acp] + NADPH + H+ => a (3R)-3-hydroxybutanoyl-[acp] + NADP+ (EC 1.1.1.100; RXN-9514)
   no enzyme is linked to this step in the database
2. a (3R)-3-hydroxybutanoyl-[acp] => H2O + a (2E)-but-2-enoyl-[acp] (EC 4.2.1.59; 4.2.1.58-RXN)
   no enzyme is linked to this step in the database
3. a (2E)-but-2-enoyl-[acp] + NADH + H+ => a butanoyl-[acp] + NAD+ (EC 1.3.1.9; RXN-9657)
   no enzyme is linked to this step in the database
4. a butanoyl-[acp] + a malonyl-[acp] + H+ => a 3-oxohexanoyl-[acp] + CO2 + a soluble [acyl-carrier protein] (EC 2.3.1.179, 2.3.1.41; RXN-9516)
   no enzyme is linked to this step in the database
5. a 3-oxohexanoyl-[acp] + NADPH + H+ => a (3R)-3-hydroxyhexanoyl-[acp] + NADP+ (EC 1.1.1.100; RXN-9518)
   no enzyme is linked to this step in the database
6. a (3R)-3-hydroxyhexanoyl-[acp] => a (2E)-hex-2-enoyl-[acp] + H2O (EC 4.2.1.59; RXN-9520)
   no enzyme is linked to this step in the database
7. a (2E)-hex-2-enoyl-[acp] + NADH + H+ => a hexanoyl-[acp] + NAD+ (EC 1.3.1.9; RXN-9658)
   no enzyme is linked to this step in the database
8. a hexanoyl-[acp] + a malonyl-[acp] + H+ => a 3-oxooctanoyl-[acp] + CO2 + a soluble [acyl-carrier protein] (EC 2.3.1.179, 2.3.1.41; RXN-9523)
   no enzyme is linked to this step in the database
9. a 3-oxooctanoyl-[acp] + NADPH + H+ => a (3R)-3-hydroxyoctanoyl-[acp] + NADP+ (EC 1.1.1.100; RXN-9524)
   no enzyme is linked to this step in the database
10. a (3R)-3-hydroxyoctanoyl-[acp] => a (2E)-oct-2-enoyl-[acp] + H2O (EC 4.2.1.59; 4.2.1.59-RXN)
   no enzyme is linked to this step in the database
11. a (2E)-oct-2-enoyl-[acp] + NADH + H+ => an octanoyl-[acp] + NAD+ (EC 1.3.1.9; RXN-9659)
   no enzyme is linked to this step in the database
12. an octanoyl-[acp] + a malonyl-[acp] + H+ => a 3-oxodecanoyl-[acp] + CO2 + a soluble [acyl-carrier protein] (EC 2.3.1.179, 2.3.1.41; RXN-9527)
   no enzyme is linked to this step in the database
13. a 3-oxodecanoyl-[acp] + NADPH + H+ => a (3R)-3-hydroxydecanoyl-[acp] + NADP+ (EC 1.1.1.100; RXN-9528)
   no enzyme is linked to this step in the database
14. a (3R)-3-hydroxydecanoyl-[acp] => a (2E)-dec-2-enoyl-[acp] + H2O (EC 4.2.1.59; RXN-9655)
   no enzyme is linked to this step in the database
15. a (2E)-dec-2-enoyl-[acp] + NADH + H+ => a decanoyl-[acp] + NAD+ (EC 1.3.1.9; RXN-9660)
   no enzyme is linked to this step in the database
16. a decanoyl-[acp] + a malonyl-[acp] + H+ => a 3-oxododecanoyl-[acp] + CO2 + a soluble [acyl-carrier protein] (EC 2.3.1.179, 2.3.1.41; RXN-9531)
   no enzyme is linked to this step in the database
17. a 3-oxododecanoyl-[acp] + NADPH + H+ => a (3R)-3-hydroxydodecanoyl-[acp] + NADP+ (EC 1.1.1.100; RXN-9532)
   no enzyme is linked to this step in the database
18. a (3R)-3-hydroxydodecanoyl-[acp] => a (2E)-dodec-2-enoyl-[acp] + H2O (EC 4.2.1.59; RXN-9533)
   no enzyme is linked to this step in the database
19. a (2E)-dodec-2-enoyl-[acp] + NADH + H+ => a dodecanoyl-[acp] + NAD+ (EC 1.3.1.9; RXN-9661)
   no enzyme is linked to this step in the database
20. a dodecanoyl-[acp] + a malonyl-[acp] + H+ => a 3-oxotetradecanoyl-[acp] + CO2 + a soluble [acyl-carrier protein] (EC 2.3.1.41, 2.3.1.179; RXN-9535)
   no enzyme is linked to this step in the database
21. a 3-oxotetradecanoyl-[acp] + NADPH + H+ => a (3R)-3-hydroxytetradecanoyl-[acp] + NADP+ (EC 1.1.1.100; RXN-9536)
   no enzyme is linked to this step in the database
22. a (3R)-3-hydroxytetradecanoyl-[acp] => a (2E)-tetradec-2-enoyl-[acp] + H2O (EC 4.2.1.59; RXN-9537)
   no enzyme is linked to this step in the database
23. a (2E)-tetradec-2-enoyl-[acp] + NADH + H+ => a myristoyl-[acp] + NAD+ (EC 1.3.1.9; RXN-9662)
   no enzyme is linked to this step in the database
24. a myristoyl-[acp] + a malonyl-[acp] + H+ => a 3-oxohexadecanoyl-[acp] + CO2 + a soluble [acyl-carrier protein] (EC 2.3.1.179, 2.3.1.41; RXN-9539)
   no enzyme is linked to this step in the database
25. a 3-oxohexadecanoyl-[acp] + NADPH + H+ => a (3R)-3-hydroxyhexadecanoyl-[acp] + NADP+ (EC 1.1.1.100; RXN-9540)
   no enzyme is linked to this step in the database
26. a (3R)-3-hydroxyhexadecanoyl-[acp] => H2O + a (2E)-hexadec-2-enoyl-[acp] (EC 4.2.1.59; 4.2.1.61-RXN)
   no enzyme is linked to this step in the database
27. a (2E)-hexadec-2-enoyl-[acp] + NADH + H+ => a palmitoyl-[acp] + NAD+ (EC 1.3.1.9; RXN-9663)
   no enzyme is linked to this step in the database
28. a palmitoyl-[acp] + H2O => palmitate + a soluble [acyl-carrier protein] + H+ (EC 3.1.2.14; RXN-9549)
   no enzyme is linked to this step in the database
29. palmitate + coenzyme A + ATP => palmitoyl-CoA + diphosphate + AMP (EC 6.2.1.3; RXN-9623)
   enzyme: palmitate-CoA ligase, encoded by BV9_206090_RNUZ, BV1_003210_PSHT, BV4_081450_RXEY, BV9_218160_YADT, BV1_020360_AUUK, BV5_098860_EOFS, BV5_122220_ARXS
30. a dodecanoyl-[acp] + H2O => a soluble [acyl-carrier protein] + laurate + H+ (EC 3.1.2.21; 3.1.2.21-RXN)
   no enzyme is linked to this step in the database
   follows step 19
31. laurate + coenzyme A + ATP => lauroyl-CoA + diphosphate + AMP (EC 6.2.1.2, 6.2.1.3; RXN-16393)
   no enzyme is linked to this step in the database

Genes (7): BV9_206090_RNUZ, BV1_003210_PSHT, BV4_081450_RXEY, BV9_218160_YADT, BV1_020360_AUUK, BV5_098860_EOFS, BV5_122220_ARXS

Identifier: PWY-5971
Synonyms: palmitate biosynthesis II (bacteria and plant cytoplasm)
Pathway class: Palmitate Biosynthesis
Part of: superpathway of fatty acid biosynthesis II (plant)
Linked pathways: an acetoacetyl-[acp] -> fatty acid biosynthesis initiation I; an octanoyl-[acp] -> lipoate biosynthesis and incorporation I; a (2E)-dec-2-enoyl-[acp] -> (5Z)-dodecenoate biosynthesis I; a (3R)-3-hydroxytetradecanoyl-[acp] -> lipid IVA biosynthesis
Evidence in the reference record: experimental

Summary (from the reference record of this pathway):
Palmitate is one of the most common saturated fatty acids found in animals and plants. It was discovered by Edmond Frémy in 1840 in saponified palm oil, of which it is a major component, and was named "palmitique". Palmitate is synthesized by stepwise condensation of C2 units to a growing acyl chain. Each elongation cycle results in the addition of two carbons to the acyl chain, and consists of four separate reactions. The first step is the condensation of a C2 unit with the nascent [acp]-bound acyl, forming a beta-ketoacyl-[acp] and CO2. This step is followed by reduction to a (3R)-3-hydroxyacyl-[acp], dehydration to a trans-delta2-enoyl-acyl-[acp], and a final reduction to form the elongated fatty acid-[acp]. This chain of event repeats itself several times, until the final product, palmitoyl-[acp], is formed. In plants, condensing enzyme KASI catalyzes the elongation cycle from C4 to C16 carbon length, and uses malonyl-ACP as the donor of C2 units. On the other hand, animals and lower eukaryotes such as yeast use malonyl-CoA as the C2 donor. Palmitoyl-[acp] is further extended to stearoyl-[acp] (see stearate biosynthesis II (bacteria and plants)) by condensing enzyme KASII. Additional specific condensing enzymes are required for further chain elongation to synthesize very long chain fatty acids (see very long chain fatty acid biosynthesis I).
